Organism: Tepidimonas aquatica. Proteins placed by automatic annotation (unreviewed entries).

Other members. Genes: Taqua_01181 (A0A554WNI5)

Pathway: lipooligosaccharide biosynthesis (bacterial outer membrane biogenesis) in Tepidimonas aquatica.
